CTP biosynthesis via de novo pathway in Hymenobacter wooponensis

Class: Pyrimidine metabolism. Proteins placed by automatic annotation (unreviewed entries).

Sub-pathway: UDP from UMP (UMPK route)
Step 1 of 1: UMP kinase (EC 2.7.4.22). Genes: pyrH (EU557_07480, A0A4Z0MNB3)
  UMP + ATP = UDP + ADP [RHEA:24400]

Sub-pathway: CTP from UDP
Step 2 of 2: CTP synthase (glutamine hydrolyzing) (EC 6.3.4.2). Genes: pyrG (EU557_17800, A0A4Z0MGC9)
  UTP + L-glutamine + ATP + H2O = CTP + L-glutamate + ADP + phosphate + 2 H(+) [RHEA:26426]
  L-glutamine + H2O = L-glutamate + NH4(+) [RHEA:15889]
  UTP + NH4(+) + ATP = CTP + ADP + phosphate + 2 H(+) [RHEA:16597]
